Isopentenyl diphosphate biosynthesis via DXP pathway in Actinocatenispora rupis

Class: Isoprenoid biosynthesis. Proteins placed by automatic annotation (unreviewed entries).

Sub-pathway: isopentenyl diphosphate from 1-deoxy-D-xylulose 5-phosphate
Step 1 of 6: 1-deoxy-D-xylulose-5-phosphate reductoisomerase (EC 1.1.1.267). Genes: dxr (Aru02nite_00390, A0A8J3IV60)
  2-C-methyl-D-erythritol 4-phosphate + NADP(+) = 1-deoxy-D-xylulose 5-phosphate + NADPH + H(+) [RHEA:13717]
Step 2 of 6: 2-C-methyl-D-erythritol 4-phosphate cytidylyltransferase (EC 2.7.7.60). Genes: ispD (Aru02nite_68570, A0A8J3J8J5)
  2-C-methyl-D-erythritol 4-phosphate + CTP + H(+) = 4-CDP-2-C-methyl-D-erythritol + diphosphate [RHEA:13429]
Step 3 of 6: 4-(cytidine 5'-diphospho)-2-C-methyl-D-erythritol kinase (EC 2.7.1.148). Genes: ispE (Aru02nite_12030, A0A8J3J519)
  4-CDP-2-C-methyl-D-erythritol + ATP = 4-CDP-2-C-methyl-D-erythritol 2-phosphate + ADP + H(+) [RHEA:18437]
Step 4 of 6: 2-C-methyl-D-erythritol 2,4-cyclodiphosphate synthase (EC 4.6.1.12). Genes: ispF (Aru02nite_68580, A0A8J3JFY8)
  4-CDP-2-C-methyl-D-erythritol 2-phosphate = 2-C-methyl-D-erythritol 2,4-cyclic diphosphate + CMP [RHEA:23864]
Step 5 of 6: (E)-4-hydroxy-3-methylbut-2-enyl-diphosphate synthase (flavodoxin) (EC 1.17.7.3). Genes: ispG1 (Aru02nite_00410, A0A8J3IZC9)
  (2E)-4-hydroxy-3-methylbut-2-enyl diphosphate + oxidized [flavodoxin] + H2O + 2 H(+) = 2-C-methyl-D-erythritol 2,4-cyclic diphosphate + reduced [flavodoxin] [RHEA:43604]
Step 6 of 6: 4-hydroxy-3-methylbut-2-enyl diphosphate reductase (EC 1.17.7.4). Genes: ispH (Aru02nite_13380, A0A8J3J5A9)
  dimethylallyl diphosphate + 2 oxidized [2Fe-2S]-[ferredoxin] + H2O = (2E)-4-hydroxy-3-methylbut-2-enyl diphosphate + 2 reduced [2Fe-2S]-[ferredoxin] + 2 H(+) [RHEA:24825]
  isopentenyl diphosphate + 2 oxidized [2Fe-2S]-[ferredoxin] + H2O = (2E)-4-hydroxy-3-methylbut-2-enyl diphosphate + 2 reduced [2Fe-2S]-[ferredoxin] + 2 H(+) [RHEA:24488]
